Organism: Solanum lycopersicum
Source: MapMan bin assignment (PLAZA 5.0)

Genes assigned to this bin (2):
- LOC101253914 (uncharacterized LOC101253914)
- LOC101256960 (uncharacterized LOC101256960)

MapMan bin: Multi-process regulation > Programmed Cell Death (PCD) system > PCD regulatory factor (ILP)
Identifier: 27.2.10
Parent bin: Multi-process regulation > Programmed Cell Death (PCD) system
